DNA replication - Natrinema thermotolerans
KEGG pathway hjt03030
Organism: Natrinema thermotolerans (Prokaryotes > Archaea > Methanobacteriota > Natrinema)
Genes are placed on KEGG's reference pathway by orthology. The organism may not use every step.
Class: Genetic Information Processing > Replication and repair

[Genes]
  DVR14_12145: DNA primase [K02316; EC 2.7.7.101]
  DVR14_17690: ribonuclease H [K03469; EC 3.1.26.4]
  DVR14_06125: ribonuclease HII [K03470; EC 3.1.26.4]
  DVR14_10275: DNA ligase (NAD(+)) LigA [K01972; EC 6.5.1.2]
  DVR14_03825: DNA polymerase elongation subunit [K02319; EC 2.7.7.7]
  DVR14_09455: DNA-directed DNA polymerase II small subunit [K02323; EC 2.7.7.7]
  DVR14_09100: DNA polymerase II large subunit [K02322; EC 2.7.7.7]
  DVR14_00970: hypothetical protein [K10726; EC 5.6.2.3]
  DVR14_08455: helix-turn-helix domain-containing protein [K10726; EC 5.6.2.3]
  DVR14_19660: AAA family ATPase [K10726; EC 5.6.2.3]
  DVR14_23790: AAA family ATPase [K10726; EC 5.6.2.3]
  priS (DVR14_17780): DNA primase catalytic subunit PriS [K02683; EC 2.7.7.102]
  priS (DVR14_21910): DNA primase catalytic subunit PriS [K02683; EC 2.7.7.102]
  DVR14_10090: DNA primase regulatory subunit PriL [K18882]
  DVR14_07330: single-stranded DNA binding protein [K07466]
  DVR14_10110: DNA polymerase sliding clamp [K04802]
  DVR14_09500: replication factor
